Tryptophan metabolism - Symmachiella dynata
KEGG pathway sdyn00380
Organism: Symmachiella dynata (Prokaryotes > Bacteria > Planctomycetota > Symmachiella)
Projected from a reference pathway through KEGG orthologs, so not all of it need apply to this organism.
Class: Metabolism > Amino acid metabolism

Reactions:
3-Hydroxyanthranilate => Cinnavalininate. 2 3-Hydroxyanthranilate + 4 Oxygen <=> Cinnavalininate + 2 Superoxide + 2 Hydrogen peroxide + 2 H+ (R02670, EC 1.11.1.6). Catalysed by catalase: katA (Mal52_55350).
Indole-3-acetaldehyde => Indole-3-acetate. Indole-3-acetaldehyde + NAD+ + H2O <=> Indole-3-acetate + NADH + H+ (R02678, EC 1.2.1.3). Catalysed by aldehyde dehydrogenase (NAD+): puuC (Mal52_19930).
(Indol-3-yl)acetamide => Indole-3-acetate. (Indol-3-yl)acetamide + H2O <=> Indole-3-acetate + Ammonia (R03096, EC 3.5.1.4). Catalysed by amidase: gatA_1 (Mal52_02430).
2-Oxoadipate => Glutaryl-CoA. 2-Oxoadipate + CoA + NAD+ <=> Glutaryl-CoA + CO2 + NADH + H+ (R01933, EC 1.2.1.-). Catalysed by dihydrolipoyl dehydrogenase: lpd (Mal52_17230), lpdA (Mal52_33730); 2-oxoglutarate dehydrogenase E2 component (dihydrolipoamide succinyltransferase): sucB (Mal52_17290).
Crotonoyl-CoA => (S)-3-Hydroxybutanoyl-CoA. (S)-3-Hydroxybutanoyl-CoA <=> Crotonoyl-CoA + H2O (R03026, EC 4.2.1.17). Catalysed by 3-hydroxyacyl-CoA dehydrogenase / enoyl-CoA hydratase / 3-hydroxybutyryl-CoA epimerase: fadJ (Mal52_55210); 3-hydroxyacyl-CoA dehydrogenase / enoyl-CoA hydratase / 3-hydroxybutyryl-CoA epimerase / enoyl-CoA isomerase: fadB_1 (Mal52_47140), fadB_2 (Mal52_53190).
(S)-3-Hydroxybutanoyl-CoA => Acetoacetyl-CoA. (S)-3-Hydroxybutanoyl-CoA + NAD+ <=> Acetoacetyl-CoA + NADH + H+ (R01975, EC 1.1.1.35). Catalysed by 3-hydroxyacyl-CoA dehydrogenase / enoyl-CoA hydratase / 3-hydroxybutyryl-CoA epimerase: fadJ; 3-hydroxyacyl-CoA dehydrogenase / enoyl-CoA hydratase / 3-hydroxybutyryl-CoA epimerase / enoyl-CoA isomerase: fadB_1, fadB_2.
Acetoacetyl-CoA => Acetyl-CoA. 2 Acetyl-CoA <=> CoA + Acetoacetyl-CoA (R00238, EC 2.3.1.9). Catalysed by acetyl-CoA C-acetyltransferase: thlA (Mal52_43760).
5-Hydroxyindoleacetaldehyde => 5-Hydroxyindoleacetate. 5-Hydroxyindoleacetaldehyde + NAD+ + H2O <=> 5-Hydroxyindoleacetate + H+ + NADH (R04903, EC 1.2.1.3). Catalysed by aldehyde dehydrogenase (NAD+): puuC.
